Organism: Nitrospira lenta. Proteins placed by automatic annotation (unreviewed entries).

Sub-pathway: CoA from (R)-pantothenate
Step 1 of 5: pantothenate kinase (EC 2.7.1.33). Genes: coaX (NITLEN_30426, A0A330L6K4)
  (R)-pantothenate + ATP = (R)-4'-phosphopantothenate + ADP + H(+) [RHEA:16373]
Step 3 of 5: phosphopantothenoylcysteine decarboxylase (EC 4.1.1.36); phosphopantothenate--cysteine ligase (CTP) (EC 6.3.2.5). Genes: dfp (NITLEN_60061, A0A330LAG3)
  N-[(R)-4-phosphopantothenoyl]-L-cysteine + H(+) = (R)-4'-phosphopantetheine + CO2 [RHEA:16793]
  (R)-4'-phosphopantothenate + L-cysteine + CTP = N-[(R)-4-phosphopantothenoyl]-L-cysteine + CMP + diphosphate + H(+) [RHEA:19397]
Step 4 of 5: pantetheine-phosphate adenylyltransferase (EC 2.7.7.3). Genes: coaD (NITLEN_60203, A0A330L8Y4)
  (R)-4'-phosphopantetheine + ATP + H(+) = 3'-dephospho-CoA + diphosphate [RHEA:19801]
Step 5 of 5: dephospho-CoA kinase (EC 2.7.1.24). Genes: coaE (NITLEN_10369, A0A330L245)
  3'-dephospho-CoA + ATP = ADP + CoA + H(+) [RHEA:18245]

Pathway: coenzyme A biosynthesis (cofactor biosynthesis) in Nitrospira lenta.
